Riboflavin biosynthesis in Agrobacterium albertimagni AOL15

Class: Cofactor biosynthesis. Proteins placed by automatic annotation (unreviewed entries).

Sub-pathway: 2-hydroxy-3-oxobutyl phosphate from D-ribulose 5-phosphate
Step 1 of 1: 3,4-dihydroxy-2-butanone-4-phosphate synthase (EC 4.1.99.12). Genes: ribB (QWE_13753, K2QEA5)
  D-ribulose 5-phosphate = (2S)-2-hydroxy-3-oxobutyl phosphate + formate + H(+) [RHEA:18457]

Sub-pathway: 5-amino-6-(D-ribitylamino)uracil from GTP
Step 1 of 4: GTP cyclohydrolase II (EC 3.5.4.25). Genes: ribA (QWE_11741, K2Q703)
  GTP + 4 H2O = 2,5-diamino-6-hydroxy-4-(5-phosphoribosylamino)-pyrimidine + formate + 2 phosphate + 3 H(+) [RHEA:23704]
Step 2 of 4: diaminohydroxyphosphoribosylaminopyrimidine deaminase (EC 3.5.4.26); 5-amino-6-(5-phosphoribosylamino)uracil reductase (EC 1.1.1.193). Genes: QWE_17578 (K2QBK8)
  2,5-diamino-6-hydroxy-4-(5-phosphoribosylamino)-pyrimidine + H2O + H(+) = 5-amino-6-(5-phospho-D-ribosylamino)uracil + NH4(+) [RHEA:21868]
  5-amino-6-(5-phospho-D-ribitylamino)uracil + NADP(+) = 5-amino-6-(5-phospho-D-ribosylamino)uracil + NADPH + H(+) [RHEA:17845]

Sub-pathway: riboflavin from 2-hydroxy-3-oxobutyl phosphate and 5-amino-6-(D-ribitylamino)uracil
Step 1 of 2: 6,7-dimethyl-8-ribityllumazine synthase (EC 2.5.1.78). Genes: ribH (QWE_17588, K2PC21)
  (2S)-2-hydroxy-3-oxobutyl phosphate + 5-amino-6-(D-ribitylamino)uracil = 6,7-dimethyl-8-(1-D-ribityl)lumazine + phosphate + 2 H2O + H(+) [RHEA:26152]
